Organism: Lotus japonicus
Source: MapMan bin assignment (MapMan store resource 543)

Component (1):
lotjagi1g1v0035700_lc

Component (2):
lotjagi1g1v0728800, lotjagi5g1v0165600

Component (2):
lotjagi4g1v0349000, lotjagi4g1v0458800

Component (2):
lotjagi3g1v0474900, lotjagi4g1v0405100

Component (2):
lotjagi4g1v0301200, lotjagi5g1v0029600

MapMan bin: RNA processing > pre-RNA splicing > U2-type-intron-specific major spliceosome > U1/U2/U4/U5-associated Sm accessory ribonucleoprotein complex
Identifier: 16.1.1.6
Parent bin: RNA processing > pre-RNA splicing > U2-type-intron-specific major spliceosome
Child terms with annotated genes: RNA processing > pre-RNA splicing > U2-type-intron-specific major spliceosome > U1/U2/U4/U5-associated Sm accessory ribonucleoprotein complex > component Sm-B (1); RNA processing > pre-RNA splicing > U2-type-intron-specific major spliceosome > U1/U2/U4/U5-associated Sm accessory ribonucleoprotein complex > component Sm-D1 (2); RNA processing > pre-RNA splicing > U2-type-intron-specific major spliceosome > U1/U2/U4/U5-associated Sm accessory ribonucleoprotein complex > component Sm-D2 (2); RNA processing > pre-RNA splicing > U2-type-intron-specific major spliceosome > U1/U2/U4/U5-associated Sm accessory ribonucleoprotein complex > component Sm-D3 (2); RNA processing > pre-RNA splicing > U2-type-intron-specific major spliceosome > U1/U2/U4/U5-associated Sm accessory ribonucleoprotein complex > component Sm-F (2)
